A KEGG organism pathway
Organism: Primulina eburnea (Eukaryotes > Plants > Eudicots > African violet family)
The steps and any description are KEGG's general ones. This genome's genes are matched to them by orthology.

Reactions
- Plastoquinol + Oxidized plastocyanin => Plastoquinone + Reduced plastocyanin. Plastoquinol + 2 Oxidized plastocyanin + 2 H+ <=> Plastoquinone + 2 Reduced plastocyanin + 4 H+ (R03817, EC 7.1.1.6). Catalysed by cytochrome b6-f complex iron-sulfur subunit: 140833978.
- Plastoquinone + H2O => Plastoquinol + Oxygen. 2 H2O + 2 Plastoquinone + 4 hn <=> Oxygen + 2 Plastoquinol (R09503, EC 1.10.3.9). Catalysed by photosystem II P680 reaction center D1 protein: psbA (34730874); photosystem II P680 reaction center D2 protein: psbD (34730889).
- Reduced plastocyanin + Oxidized ferredoxin => Oxidized plastocyanin + Reduced ferredoxin. Reduced plastocyanin + Oxidized ferredoxin + hn <=> Oxidized plastocyanin + Reduced ferredoxin (R09542, EC 1.97.1.12). Catalysed by photosystem I P700 chlorophyll a apoprotein A1: psaA (34730778); photosystem I P700 chlorophyll a apoprotein A2: psaB (34730833); photosystem I iron-sulfur center: psaC (34730794).

Other genes on the map
- psbB (34730780): (RefSeq) photosystem II 47 kDa protein [K02704]
- psbC (34730796): (RefSeq) photosystem II CP43 chlorophyll apoprotein [K02705]
- psbE (34730854): (RefSeq) photosystem II cytochrome b559 alpha subunit [K02707]
- psbF (34730855): (RefSeq) photosystem II cytochrome b559 beta subunit [K02708]
- psbH (34730850): (RefSeq) photosystem II phosphoprotein [K02709]
- psbI (34730847): (RefSeq) photosystem II protein I [K02710]
- psbJ (34730801): (RefSeq) photosystem II protein J [K02711]
- psbK (34730887): (RefSeq) photosystem II protein K [K02712]
- psbL (34730851): (RefSeq) photosystem II protein L [K02713]
- psbM (34730864): (RefSeq) photosystem II protein M [K02714]
- 140823574: oxygen-evolving enhancer protein 1, chloroplastic [K02716]
- 140841598: oxygen-evolving enhancer protein 1, chloroplastic-like [K02716]
- 140808786: oxygen-evolving enhancer protein 2, chloroplastic-like [K02717]
- 140819783: psbP-like protein 1, chloroplastic [K02717]
- 140841656: oxygen-evolving enhancer protein 2, chloroplastic-like [K02717]
- 140820986: photosynthetic NDH subunit of lumenal location 2, chloroplastic [K08901]
- 140829075: oxygen-evolving enhancer protein 3-2, chloroplastic-like [K08901]
- 140836065: photosynthetic NDH subunit of lumenal location 3, chloroplastic [K08901]
- 140838883: photosystem II 10 kDa polypeptide, chloroplastic [K03541]
- 140808811: photosystem II 22 kDa protein, chloroplastic-like isoform X1 [K03542]
- 140824650: photosystem II 22 kDa protein 2, chloroplastic [K03542]
- 140825688: photosystem II 22 kDa protein 2, chloroplastic-like [K03542]
- 140840229: photosystem II 22 kDa protein, chloroplastic-like [K03542]
- 140840501: photosystem II 22 kDa protein, chloroplastic-like [K03542]
- psbT (34730784): (RefSeq) photosystem II protein T [K02718]
- 140810743: photosystem II reaction center W protein, chloroplastic-like [K02721]
- 140831636: photosystem II reaction center W protein, chloroplastic-like [K02721]
- 140816629: photosystem II reaction center proteins PsbY, chloroplastic-like [K02723]
- 140819605: photosystem II reaction center proteins PsbY, chloroplastic-like [K02723]
- 140837110: photosystem II reaction center proteins PsbY, chloroplastic-like [K02723]
- lhbA (34730866): (RefSeq) LhbA [K02724]
- 140812006: photosystem II repair protein PSB27-H1, chloroplastic-like [K08902]
- 140813960: photosystem II repair protein PSB27-H1, chloroplastic [K08902]
- 140804017: photosystem II reaction center PSB28 protein, chloroplastic-like [K08903]
- 140840244: photosystem II reaction center Psb28 protein-like [K08903]
- 140830695: photosystem I reaction center subunit II, chloroplastic-like [K02692]
- 140833836: photosystem I reaction center subunit II, chloroplastic-like [K02692]
- 140810582: photosystem I reaction center subunit IV, chloroplastic-like [K02693]
- 140830966: photosystem I reaction center subunit IV, chloroplastic isoform X1 [K02693]
- 140840251: photosystem I reaction center subunit IV, chloroplastic-like [K02693]
- 140838638: photosystem I reaction center subunit III, chloroplastic [K02694]
- 140828966: photosystem I reaction center subunit V, chloroplastic-like [K08905]
- 140834715: photosystem I reaction center subunit V, chloroplastic-like [K08905]
- 140822978: photosystem I reaction center subunit VI, chloroplastic-like [K02695]
- psaI (34730789): (RefSeq) photosystem I subunit VIII [K02696]
- psaJ (34730878): (RefSeq) photosystem I subunit IX [K02697]
- 140804226: photosystem I reaction center subunit psaK, chloroplastic [K02698]
- 140830916: photosystem I reaction center subunit XI, chloroplastic-like [K02699]
- 140833987: photosystem I reaction center subunit XI, chloroplastic [K02699]
- 140821837: photosystem I reaction center subunit N, chloroplastic-like [K02701]
- 140822088: photosystem I reaction center subunit N, chloroplastic-like [K02701]
- 140826396: photosystem I reaction center subunit N, chloroplastic-like [K02701]
- 140838336: photosystem I reaction center subunit N, chloroplastic-like [K02701]
- 140834085: photosystem I subunit O [K14332]
- petA (34730810): (RefSeq) cytochrome f [K02634]
- petB (34730843): (RefSeq) cytochrome b6 [K02635]
- petD (34730819): (RefSeq) cytochrome b6/f complex subunit IV [K02637]
- petG (34730865): (RefSeq) cytochrome b6/f complex subunit V [K02640]
- petN (34730869): (RefSeq) cytochrome b6/f complex subunit VIII [K03689]
- 140808215: plastocyanin-like [K02638]
- 140820313: plastocyanin-like [K02638]
- 140837347: plastocyanin-like [K02638]
- 140823181: ferredoxin, root R-B1-like [K02639]
- 140823887: ferredoxin-like [K02639]
- 140825272: ferredoxin

The pathway described above: Photosynthesis - Primulina eburnea
KEGG pathway pebu00195
Class: Metabolism > Energy metabolism

Modules complete in this genome
- F-type ATPase, prokaryotes and chloroplasts (M00157)
- Photosystem II (M00161)
- Photosystem I (M00163)
